FMN biosynthesis in Alkaliphilus pronyensis

Class: Cofactor biosynthesis. Proteins placed by automatic annotation (unreviewed entries).

Sub-pathway: FMN from riboflavin (ATP route)
Step 1 of 1: riboflavin kinase (EC 2.7.1.26); FAD synthase (EC 2.7.7.2). Genes: F8154_03790 (A0A6I0FD36)
  riboflavin + ATP = FMN + ADP + H(+) [RHEA:14357]
  FMN + ATP + H(+) = FAD + diphosphate [RHEA:17237]
